# Phenylalanine, tyrosine and tryptophan biosynthesis - Agrobacterium cucumeris
KEGG pathway acuc00400
Organism: Agrobacterium cucumeris (Prokaryotes > Bacteria > Alphaproteobacteria > Agrobacterium)
Genes are placed on KEGG's reference pathway by orthology. The organism may not use every step.
Class: Metabolism > Amino acid metabolism

Shikimate pathway, phosphoenolpyruvate + erythrose-4P => chorismate (module M00022, complete in this genome):
(1) Phosphoenolpyruvate + D-Erythrose 4-phosphate => 2-Dehydro-3-deoxy-D-arabino-heptonate 7-phosphate. Phosphoenolpyruvate + D-Erythrose 4-phosphate + H2O <=> 2-Dehydro-3-deoxy-D-arabino-heptonate 7-phosphate + Orthophosphate (R01826, EC 2.5.1.54). Catalysed by 3-deoxy-7-phosphoheptulonate synthase: KZ699_06480.
(2) 2-Dehydro-3-deoxy-D-arabino-heptonate 7-phosphate => 3-Dehydroquinate. 2-Dehydro-3-deoxy-D-arabino-heptonate 7-phosphate <=> 3-Dehydroquinate + Orthophosphate (R03083, EC 4.2.3.4). Catalysed by 3-dehydroquinate synthase: aroB (KZ699_18200).
(3) 3-Dehydroquinate <=> 3-Dehydroshikimate. 3-Dehydroquinate <=> 3-Dehydroshikimate + H2O (R03084, EC 4.2.1.10). Catalysed by 3-dehydroquinate dehydratase II: aroQ (KZ699_05245), aroQ (KZ699_22655).
(4) 3-Dehydroshikimate <=> Shikimate. Shikimate + NADP+ <=> 3-Dehydroshikimate + NADPH + H+ (R02413, EC 1.1.1.25). Catalysed by shikimate dehydrogenase: KZ699_12785.
(5) Shikimate => Shikimate 3-phosphate. ATP + Shikimate <=> ADP + Shikimate 3-phosphate (R02412, EC 2.7.1.71). Catalysed by shikimate kinase: KZ699_18205.
(6) Shikimate 3-phosphate <=> 5-O-(1-Carboxyvinyl)-3-phosphoshikimate. Phosphoenolpyruvate + Shikimate 3-phosphate <=> Orthophosphate + 5-O-(1-Carboxyvinyl)-3-phosphoshikimate (R03460, EC 2.5.1.19). Catalysed by 3-phosphoshikimate 1-carboxyvinyltransferase: KZ699_01700.
(7) 5-O-(1-Carboxyvinyl)-3-phosphoshikimate => Chorismate. 5-O-(1-Carboxyvinyl)-3-phosphoshikimate <=> Chorismate + Orthophosphate (R01714, EC 4.2.3.5). Catalysed by chorismate synthase: aroC (KZ699_02275).

Tryptophan biosynthesis, chorismate => tryptophan (module M00023, complete in this genome):
(1) Chorismate => Anthranilate. Chorismate + Ammonia <=> Anthranilate + Pyruvate + H2O (R00985, EC 4.1.3.27). Catalysed by anthranilate synthase: KZ699_09905. Alternatively: Chorismate + L-Glutamine <=> Anthranilate + Pyruvate + L-Glutamate (R00986, EC 4.1.3.27). Catalysed by anthranilate synthase: KZ699_09905.
(2) Anthranilate <=> N-(5-Phospho-D-ribosyl)anthranilate. N-(5-Phospho-D-ribosyl)anthranilate + Diphosphate <=> Anthranilate + 5-Phospho-alpha-D-ribose 1-diphosphate (R01073, EC 2.4.2.18). Catalysed by anthranilate phosphoribosyltransferase: trpD (KZ699_06855).
(3) N-(5-Phospho-D-ribosyl)anthranilate <=> 1-(2-Carboxyphenylamino)-1-deoxy-D-ribulose 5-phosphate (R03509, EC 5.3.1.24). Catalysed by phosphoribosylanthranilate isomerase: KZ699_12855.
(4) 1-(2-Carboxyphenylamino)-1-deoxy-D-ribulose 5-phosphate <=> Indoleglycerol phosphate. 1-(2-Carboxyphenylamino)-1-deoxy-D-ribulose 5-phosphate <=> Indoleglycerol phosphate + CO2 + H2O (R03508, EC 4.1.1.48). Catalysed by indole-3-glycerol phosphate synthase: trpC (KZ699_06860).
(5) Indoleglycerol phosphate <=> L-Tryptophan. L-Serine + Indoleglycerol phosphate <=> L-Tryptophan + D-Glyceraldehyde 3-phosphate + H2O (R02722, EC 4.2.1.20). Catalysed by tryptophan synthase alpha chain: trpA (KZ699_12865); tryptophan synthase beta chain: trpB (KZ699_12860).

Phenylalanine biosynthesis, chorismate => phenylpyruvate => phenylalanine (module M00024, partly present):
(1) Chorismate <=> Prephenate (R01715, EC 5.4.99.5). Catalysed by chorismate mutase: KZ699_12110.
(2) Prephenate => Phenylpyruvate. Prephenate <=> Phenylpyruvate + H2O + CO2 (R01373, EC 4.2.1.51). Catalysed by prephenate dehydratase: KZ699_13250.
(3) Phenylpyruvate <=> L-Phenylalanine. L-Phenylalanine + 2-Oxoglutarate <=> Phenylpyruvate + L-Glutamate (R00694, EC 2.6.1.1, 2.6.1.9). Catalysed by aspartate aminotransferase: KZ699_09435, KZ699_19410; histidinol-phosphate aminotransferase: KZ699_03705, hisC (KZ699_16480), hisC (KZ699_18135).

Further reactions:
* Prephenate <=> 3-(4-Hydroxyphenyl)pyruvate. Prephenate + NAD+ <=> 3-(4-Hydroxyphenyl)pyruvate + CO2 + NADH + H+ (R01728, EC 1.3.1.12). Catalysed by cyclohexadieny/prephenate dehydrogenase: KZ699_18130.
* 3-(4-Hydroxyphenyl)pyruvate <=> L-Tyrosine. L-Tyrosine + 2-Oxoglutarate <=> 3-(4-Hydroxyphenyl)pyruvate + L-Glutamate (R00734, EC 2.6.1.1, 2.6.1.9). Catalysed by aspartate aminotransferase: KZ699_09435, KZ699_19410; histidinol-phosphate aminotransferase: KZ699_03705, hisC.
* L-Arogenate => L-Tyrosine. L-Arogenate + NAD+ <=> L-Tyrosine + CO2 + NADH + H+ (R00732, EC 1.3.1.43). Catalysed by cyclohexadieny/prephenate dehydrogenase: KZ699_18130.
* L-Arogenate => L-Phenylalanine. L-Arogenate <=> L-Phenylalanine + H2O + CO2 (R00691, EC 4.2.1.51). Catalysed by prephenate dehydratase: KZ699_13250.
* 3-Dehydroshikimate => 3,4-Dihydroxybenzoate. 3-Dehydroshikimate <=> 3,4-Dihydroxybenzoate + H2O (R01627, EC 4.2.1.118). Catalysed by 3-dehydroshikimate dehydratase: KZ699_22645.
* Shikimate <=> 3-Dehydroshikimate. Shikimate + NAD+ <=> 3-Dehydroshikimate + NADH + H+ (R06847, EC 1.1.1.24). Catalysed by quinate/shikimate dehydrogenase (NAD+): KZ699_22660.
* Indoleglycerol phosphate <=> Indole. Indoleglycerol phosphate <=> Indole + D-Glyceraldehyde 3-phosphate (R02340, EC 4.2.1.20). Catalysed by tryptophan synthase alpha chain: trpA; tryptophan synthase beta chain: trpB.
* Indole => L-Tryptophan. L-Serine + Indole <=> L-Tryptophan + H2O (R00674, EC 4.2.1.20). Catalysed by tryptophan synthase alpha chain: trpA; tryptophan synthase beta chain: trpB.
* Quinate <=> 3-Dehydroquinate. Quinate + NAD+ <=> 3-Dehydroquinate + NADH + H+ (R01872, EC 1.1.1.24). Catalysed by quinate/shikimate dehydrogenase (NAD+): KZ699_22660.

Modules complete in this genome:
* Shikimate pathway, phosphoenolpyruvate + erythrose-4P => chorismate (M00022)
* Tryptophan biosynthesis, chorismate => tryptophan (M00023)
